Burn wound healing
Organism: Bos taurus. WikiPathways WP5055.
This pathway was inferred from Homo sapiens pathway WP5055.gpml (WP5055_r122621) with a 84.0% conversion rate.
Classified as: fibroblast; keratinocyte; immune response pathway; myofibroblast cell; cell-extracellular matrix signaling pathway; endothelial cell

This pathway is part of a systematic review on currently known molecular players in burn wound healing in mammalians.

Steps of the pathway (the order is not curated; it follows the arrows of the diagram):
1. TGFB3 -> CNN2 RNA (dashed line)
2. TGFB2 -> CNN2 RNA (dashed line)
3. SFRP2 -> SNAI2 (dashed line)
4. SNAI2 -> BCL2 (dashed line)
5. TPT1 -> BCL2 (dashed line)
6. TPT1 -| BAX (dashed line)
7. TPT1 -| CASP3 (dashed line)
8. TPT1 -> hsa-miR-324-5p (dashed line)
9. hsa-miR-324-5p -| CDK16 (dashed line)
10. EGF stimulates TGFB1
11. TGFB1 -> CNN2 RNA (dashed line)
12. TGFB1 -> SMAD3 {P} (dashed line)
13. TGFB1 -> hsa-miR-181b (dashed line)
14. TGFB1 -> INHBA (dashed line)
15. TGFB1 -> SERPINH1 (dashed line)
16. TGFB1 -> MIR145 (dashed line)
17. TGFB1 -| MIR29B1
18. TGFB1 -> ACTA1 (dashed line)
19. TGFB1 -> COL1A1 (dashed line; PMID 27477081)
20. SMAD3 {P} -> FN1 RNA (dashed line)
21. SMAD3 {P} -> BRD4 (dashed line)
22. SMAD3 {P} -> TAGLN RNA (dashed line)
23. SMAD3 {P} -> Col1A1 RNA (dashed line)
24. BRD4 -> NOX4 (dashed line)
25. Col1A1 RNA is linked to COL1A1
26. COL1A1 is linked to COL1A1
27. hsa-miR-181b -| DCN
28. INHBA -> AKT1 {P} (dashed line)
29. AKT1 {P} -> COL1A1 (dashed line)
30. AKT1 {P} -> ACTA1 (dashed line)
31. SERPINH1 -> COL1A1 (dashed line)
32. MIR145 -| KLF4 (dashed line)
33. KLF4 -| ACTA1 (dashed line)
34. MIR29B1 -| SERPINH1 (dashed line)
35. MIR29B1 -| PECAM1 (dashed line)
36. MIR29B1 -| ACTA1
37. MIR29B1 -| COL1A1 (dashed line)
38. LGALS1 -> TGFB1 (dashed line)
39. HOTAIR RNA -| hsa-miR-126; hsa-miR-126 -| HOTAIR RNA
40. hsa-miR-126 -> VEGFA (dashed line)
41. hsa-miR-126 -> COL1A2 (dashed line)
42. hsa-miR-126 -| SCEL
43. hsa-miR-126 -> MMP9 (dashed line)
44. SCEL -| VEGFA
45. SCEL -| COL1A2
46. SCEL -| MMP9
47. XIST RNA -> COL1A1 (dashed line)
48. XIST RNA -| hsa-miR-29a
49. XIST RNA -> ACTA1 (dashed line)
50. XIST RNA -| hsa-miR-29b-3p
51. XIST RNA -> LN28A (dashed line)
52. hsa-miR-29a -| VEGFA (dashed line)
53. hsa-miR-29a -| COL1A2 (dashed line)
54. hsa-miR-29a -| MMP7 (dashed line)
55. hsa-miR-29a -| JAG2 (dashed line)
56. hsa-miR-29a -| LN28A
57. hsa-miR-29a -| NOTCH2 (dashed line)
58. hsa-miR-29a -| HCP5 RNA
59. hsa-miR-29a -| MIAT RNA
60. hsa-miR-29a -| GAS5 RNA
61. hsa-miR-29a -| LINC00338 RNA
62. LN28A -> COL1A1 (dashed line)
63. LN28A -> ACTA1 (dashed line)
64. hsa-miR-29b-3p -| COL1A1
65. hsa-miR-29b-3p -| ACTA1
66. FST -| INHBA (dashed line)
67. TNF -> NFKB1 (dashed line)
68. NFKB1 -> MIR29B1 (dashed line)
69. IL1B -> NFKB1 (dashed line)
70. IF1DA6 -| KDR RNA (dashed line)
71. IFNAG -| ACTA1 (dashed line)
72. IFNAG -| KDR RNA (dashed line)
73. IFNAG -| CXCL12 (dashed line)
74. IFNAG -| CXCR4 (dashed line)
75. LPS -> CXCL12 (dashed line; PMID 22092795)
76. LPS binds TLR4
77. TLR4 -> MYD88 (dashed line)
78. TLR4 -> PGE2 (dashed line)
79. MYD88 -> CCL2 (dashed line)
80. MYD88 -> CXCL8 (dashed line)
81. MYD88 -> IL6 (dashed line)
82. HULC RNA -| COL1A1 (dashed line)
83. HULC RNA -| ACTA1 (dashed line)
84. HULC RNA -> MMP1 (dashed line)
85. HULC RNA -| MIR663B (dashed line)
86. HULC RNA -| TIMP1 (dashed line)
87. MIR663B -> TLR4 (dashed line)

Also drawn, without a connecting line: GROA; S100A9; FGFR2; hsa-miR-4485-3p; DCN; S10A6; FOXE1; FBN1; VIM RNA; CXCL14 RNA; S10AB; FILA; TNC; TPM3 RNA; ACHE; IL1A RNA; KRT6A; ELN; PFN1 RNA; bta-mir-29b-1; TNFAIP3 RNA; MMP28; SPARC RNA; CHRNA7; TLR5 RNA; NFKBIZ RNA; MMP13 RNA; TLR6 RNA; NOD1 RNA; SFRP2; TLR7 RNA; ICAM1; TLR8 RNA; TLR1 RNA; FGFR4; CXCR1; FGFR3; MMP2; HEXD; SLURP1; TP53; NFKBIA RNA; Sulfate; TLR2 RNA; TLR3 RNA; TAGLN; ACh; SERPINH1; TLR9 RNA; Col1a1b RNA; HMGB1; bsmA; ADAM12 RNA; NOD2 RNA; FGFR1; SNAI2; KRT222; Activin; IL15; F13A1; LY96 RNA; CASP3; TIMP2 RNA; AMBP; MMP3 RNA; PECAM1; CD248 RNA; HGF; TIMP1 RNA; MMP1 RNA; PDGFRB; CXCR4; CD3E; Cspg4

Gene products (124): DCN, EGF, hsa-miR-4485-3p, CXCL14, TPM3, VIM, PFN1, SPARC, TLR4, CXCL8, IL6, CCL2, MYD88, hsa-miR-181b, CHRNA7, ACHE, hsa-miR-29a, GAS5, HCP5, MIAT, LINC00338, LN28A, hsa-miR-29b-3p, XIST, hsa-miR-126, SCEL, VEGFA, COL1A2, MMP9, HOTAIR, TGFB2, CNN2, TGFB3, FST, COL1A1, INHBA, AKT1, CXCR4, CXCL12, SMAD3, BRD4, FN1, Col1A1, NOX4, TAGLN, IFNAG, KLF4, MIR145, BCL2, SFRP2, SNAI2, IF1DA6, KDR, PECAM1, ACTA1, SERPINH1, NFKB1, TGFB1, IL1B, MIR29B1, TNF, bta-mir-29b-1, MMP13, FBN1, TNC, ELN, ICAM1, CXCR1, IL1A, TNFAIP3, NFKBIZ, NFKBIA, ADAM12, FOXE1, CD248, FILA, KRT6A, MMP28, MMP1, MMP3, TIMP1, TIMP2, MMP2, TLR1, TLR2, TLR3, TLR5, TLR6, TLR7, TLR8, TLR9, NOD1, NOD2, LY96, S100A9, S10AB, SLURP1, HMGB1, CASP3, F13A1, FGFR1, FGFR2, FGFR3, FGFR4, CD3E, IL15, Col1a1b, HGF, CSPG4, PDGFRB, KRT222, TP53, HEXD, AMBP, NOTCH2, MMP7, JAG2, LGALS1, HULC, MIR663B, TPT1, BAX, CDK16, hsa-miR-324-5p

Small molecules: LPS, PGE2, ACh, Sulfate

Diagram labels: Upregulated Genes; Up-& Down- regulated Genes; Sequencing Data; Downregulated Genes
Notes on components:
- DCN: delayed expression
- INHBA: = Activin A = EDF
- Activin: Fibroblasts, Histiocytes, Endothelial cells, Lymphocytes
Literature for components:
- LPS: PMID 20945369, 22092795
- PGE2: PMID 20945369
- DCN: PMID 25837671
- EGF: PMID 11573241
- GROA: PMID 7485389
- hsa-miR-4485-3p: PMID 32104287
- CXCL14 RNA: PMID 32102389
- TPM3 RNA: PMID 15625461
- VIM RNA: PMID 15625461
- PFN1 RNA: PMID 15625461
- SPARC RNA: PMID 15625461
- TLR4: PMID 20945369, 34017408
- CXCL8: PMID 20945369, 16385346, 32102389
- IL6: PMID 20945369, 32102389
- CCL2: PMID 20945369
- MYD88: PMID 20945369
- hsa-miR-181b: PMID 25837671
- CHRNA7: PMID 27648692
- ACHE: PMID 27648692
- hsa-miR-29a: PMID 28771809, 26794609
- GAS5 RNA: PMID 28771809
- HCP5 RNA: PMID 28771809
- MIAT RNA: PMID 28771809
- LINC00338 RNA: PMID 28771809
- LN28A: PMID 28771809
- hsa-miR-29b-3p: PMID 31540582
- XIST RNA: PMID 31540582, 28771809
- hsa-miR-126: PMID 31974341
- SCEL: PMID 31974341
- VEGFA: PMID 31974341, 18597619, 26794609
- COL1A2: PMID 31974341, 26794609
- MMP9: PMID 31974341, 16984440
- HOTAIR RNA: PMID 31974341
- TGFB2: PMID 16217483
- CNN2 RNA: PMID 16217483
- TGFB3: PMID 16217483
- FST: PMID 17576240
- COL1A1: PMID 17576240, 31540582, 28771809, 15086769, 27477081
- INHBA: PMID 17576240
- AKT1 {P}: PMID 17576240
- CXCR4: PMID 22092795, 16385346
- CXCL12: PMID 22092795, 16385346
- SMAD3 {P}: PMID 28182006
- BRD4: PMID 28182006
- FN1 RNA: PMID 28182006, 32102389
- Col1A1 RNA: PMID 28182006
- NOX4: PMID 28182006
- TAGLN RNA: PMID 28182006
- IFNAG: PMID 11685189, 18597619, 22092795
- KLF4: PMID 25876136
- MIR145: PMID 25876136
- BCL2: PMID 23226515, 34149889
- SFRP2: PMID 23226515
- SNAI2: PMID 23226515
- IF1DA6: PMID 18597619
- KDR RNA: PMID 18597619
- PECAM1: PMID 27477081
- ACTA1: PMID 27477081, 11685189, 28182006, 25876136, 17576240, 31540582, 28771809, 10550323, 25998853, 22848228
- SERPINH1: PMID 27477081
- NFKB1: PMID 27477081
- TGFB1: PMID 27477081, 11685189, 25876136, 16217483, 17576240, 28182006, 25837671, 11573241, 32102389
- IL1B: PMID 27477081, 32102389
- MIR29B1: PMID 27477081
- TNF: PMID 27477081
- COL1A1: PMID 27477081
- bta-mir-29b-1: PMID 27477081
- MMP13 RNA: PMID 15086769
- FBN1: PMID 10550323
- TNC: PMID 10550323
- ELN: PMID 10550323
- ICAM1: PMID 7999272
- CXCR1: PMID 7485389
- TAGLN: PMID 32102389
- IL1A RNA: PMID 32102389
- TNFAIP3 RNA: PMID 32102389
- NFKBIZ RNA: PMID 32102389
- NFKBIA RNA: PMID 32102389
- ADAM12 RNA: PMID 32102389
- FOXE1: PMID 32102389
- CD248 RNA: PMID 32102389
- FILA: PMID 958880
- KRT6A: PMID 958880
- MMP28: PMID 15953044
- MMP1 RNA: PMID 16984440
- MMP3 RNA: PMID 16984440
- TIMP1 RNA: PMID 16984440
- TIMP2 RNA: PMID 16984440
- MMP2: PMID 16984440
- TLR1 RNA: PMID 20945369
- TLR2 RNA: PMID 20945369
- TLR3 RNA: PMID 20945369
- TLR5 RNA: PMID 20945369
- TLR6 RNA: PMID 20945369
- TLR7 RNA: PMID 20945369
- TLR8 RNA: PMID 20945369
- TLR9 RNA: PMID 20945369
- NOD1 RNA: PMID 20945369
- NOD2 RNA: PMID 20945369
- LY96 RNA: PMID 20945369
- S10A6: PMID 27256813
- S100A9: PMID 27256813
- S10AB: PMID 27256813
- SLURP1: PMID 27648692
- ACh: PMID 27648692
- HMGB1: PMID 27648692
- CASP3: PMID 27648692
- PECAM1: PMID 18597619
- bsmA: PMID 25998853
- F13A1: PMID 25998853
- FGFR1: PMID 12373339
- FGFR2: PMID 12373339
- FGFR3: PMID 12373339
- FGFR4: PMID 12373339
- CD3E: PMID 10469310
- IL15: PMID 10469310
- Col1a1b RNA: PMID 15086769
- HGF: PMID 16621453
- CXCR4: PMID 16385346
- Cspg4: PMID 22848228
- PDGFRB: PMID 22848228
- KRT222: PMID 22848228
- TP53: PMID 15296246
- Activin: PMID 17644256
- Sulfate: PMID 2656805
- HEXD: PMID 2656805
- AMBP: PMID 2656805
- NOTCH2: PMID 26794609
- MMP7: PMID 26794609
- JAG2: PMID 26794609
- LGALS1: PMID 33073427
- HULC RNA: PMID 34017408
- MIR663B: PMID 34017408
- MMP1: PMID 34017408
- TIMP1: PMID 34017408
- TPT1: PMID 34149889
- BAX: PMID 34149889
- CASP3: PMID 34149889
- CDK16: PMID 34149889
- hsa-miR-324-5p: PMID 34017408
References:
- . PMID 33073427
- Ijaz T et al. (2017) Coordinate activities of BRD4 and CDK9 in the transcriptional elongation complex are required for TGFβ-induced Nox4 expression and myofibroblast transdifferentiation. Cell Death Dis. PMID 28182006
- Gras C et al. (2015) miR-145 Contributes to Hypertrophic Scarring of the Skin by Inducing Myofibroblast Activity. Mol Med. PMID 25876136
- . PMID 34017408
- Jiang B et al. (2020) Down-regulation of long non-coding RNA HOTAIR promotes angiogenesis via regulating miR-126/SCEL pathways in burn wound healing. Cell Death Dis. PMID 31974341
- . PMID 16621453
- Ding J et al. . PMID 22092795
- Zhou J et al. (2016) Protective role of microRNA-29a in denatured dermis and skin fibroblast cells after thermal injury. Biol Open. PMID 26794609
- Holmes CJ et al. (2017) Burn Injury Alters Epidermal Cholinergic Mediators and Increases HMGB1 and Caspase 3 in Autologous Donor Skin and Burn Margin. Shock. PMID 27648692
- Costa AM et al. (1999) Mechanical forces induce scar remodeling. Study in non-pressure-treated versus pressure-treated hypertrophic scars. Am J Pathol. PMID 10550323
- Chan RK et al. (2012) Development of a vascularized skin construct using adipose-derived stem cells from debrided burned skin. Stem Cells Int. PMID 22848228
- Wang J et al. (2011) Toll-like receptors expressed by dermal fibroblasts contribute to hypertrophic scarring. J Cell Physiol. PMID 20945369
- . PMID 958880
- Colwell AS et al. (2005) Hypertrophic scar fibroblasts have increased connective tissue growth factor expression after transforming growth factor-beta stimulation. Plast Reconstr Surg. PMID 16217483
- Fumagalli M et al. (2007) Imbalance between activin A and follistatin drives postburn hypertrophic scar formation in human skin. Exp Dermatol. PMID 17576240
- Nedelec B et al. (2001) Myofibroblasts and apoptosis in human hypertrophic scars: the effect of interferon-alpha2b. Surgery. PMID 11685189
- . PMID 17644256
- Ghahary A et al. (2001) Keratinocyte differentiation inversely regulates the expression of involucrin and transforming growth factor beta1. J Cell Biochem. PMID 11573241
- Evdokiou A et al. (2020) Characterization of Burn Eschar Pericytes. J Clin Med. PMID 32102389
- Chen L et al. . PMID 23226515
- . PMID 27256813
- . PMID 12373339
- . PMID 15296246
- Castagnoli C et al. (1994) Similar ectopic expression of ICAM-1 and HLA class II molecules in hypertrophic scars following thermal injury. Burns. PMID 7999272
- Nanney LB et al. (1995) Distributions of melanoma growth stimulatory activity of growth-regulated gene and the interleukin-8 receptor B in human wound repair. Am J Pathol. PMID 7485389
- Zhu Y et al. (2016) Overexpression of miR-29b reduces collagen biosynthesisby inhibiting heat shock protein 47 during skin wound healing. Transl Res. PMID 27477081
- Wu J et al. (2004) Gene expression of early hypertrophic scar tissue screened by means of cDNA microarrays. J Trauma. PMID 15625461
- Neely AN et al. (1997) Proteolytic activity in human burn wounds. Wound Repair Regen. PMID 16984440
- . PMID 15953044
- Ali-Bahar M et al. (2004) Dermal fibroblasts from different layers of human skin are heterogeneous in expression of collagenase and types I and III procollagen mRNA. Wound Repair Regen. PMID 15086769
- . PMID 2656805
- Hermanns-Lê T et al. (2015) Protomyofibroblast Pathway in Early Thermal Burn Healing. Skin Pharmacol Physiol. PMID 25998853
- . PMID 10469310
- . PMID 34149889
- Kwan P et al. (2015) MicroRNA 181b regulates decorin production by dermal fibroblasts and may be a potential therapy for hypertrophic scar. PLoS One. PMID 25837671
- Wang J et al. (2008) Improved scar in postburn patients following interferon-alpha2b treatment is associated with decreased angiogenesis mediated by vascular endothelial cell growth factor. J Interferon Cytokine Res. PMID 18597619
- Guo L et al. (2018) Role of XIST/miR-29a/LIN28A pathway in denatured dermis and human skin fibroblasts (HSFs) after thermal injury. J Cell Biochem. PMID 28771809
- Cao W et al. (2019) LncRNA XIST promotes extracellular matrix synthesis, proliferation and migration by targeting miR-29b-3p/COL1A1 in human skin fibroblasts after thermal injury. Biol Res. PMID 31540582
- Rong HT et al. (2020) Identification of differentially expressed miRNAs associated with thermal injury in epidermal stem cells based on RNA-sequencing. Exp Ther Med. PMID 32104287
- Avniel S et al. (2006) Involvement of the CXCL12/CXCR4 pathway in the recovery of skin following burns. J Invest Dermatol. PMID 16385346